Organism: Lotus japonicus
Source: MapMan bin assignment (MapMan store resource 543)

Type-I (17):
lotjagi1g1v0697900, lotjagi2g1v0024400, lotjagi2g1v0115800, lotjagi2g1v0189800, lotjagi2g1v0253300, lotjagi2g1v0416100, lotjagi2g1v0452900, lotjagi3g1v0308200, lotjagi4g1v0190000, lotjagi4g1v0356600, lotjagi4g1v0356700_lc, lotjagi4g1v0356900, lotjagi4g1v0399700, lotjagi5g1v0069800, lotjagi5g1v0169900, lotjagi5g1v0286800, lotjagi5g1v0311800

Type-II (2):
lotjagi5g1v0202600, lotjagi5g1v0329800

Type-IV (1):
lotjagi5g1v0019800

MapMan bin: Multi-process regulation > phosphatidylinositol and inositol phosphate system > degradation > 5-phosphatase activities
Identifier: 27.6.2.3
Parent bin: Multi-process regulation > phosphatidylinositol and inositol phosphate system > degradation
Child terms with annotated genes: Multi-process regulation > phosphatidylinositol and inositol phosphate system > degradation > 5-phosphatase activities > type-I inositol-polyphosphate 5-phosphatase (17); Multi-process regulation > phosphatidylinositol and inositol phosphate system > degradation > 5-phosphatase activities > type-II inositol-polyphosphate 5-phosphatase (2); Multi-process regulation > phosphatidylinositol and inositol phosphate system > degradation > 5-phosphatase activities > type-IV inositol-polyphosphate 5-phosphatase (1)
